D-myo-inositol (1,4,5)-trisphosphate degradation in Chlorella ohadii
Subsystem of Chlorella Ohadii GEM (fayazsoleymani/c_ohadii_GEM), a genome-scale metabolic model of Chlorella ohadii. It holds 3 reactions and 5 genes.
The model file names no subsystems; reactions are grouped by the subsystem or pathway that their identifiers have in BiGG, VMH, KEGG or MetaCyc, so a group may be only a fragment of its pathway.

1. Ins(1,4,5)P3 5-phosphatase;inositol-1,4,5-trisphosphate 5-phosphatase;inositol 1,4,5-trisphosphate 5-phosphatase;D-myo-inositol (1,4,5)-trisphosphate 5-phosphatase;inositol-(1,4,5)-trisphosphate 5-phosphatase, EC 3.1.3.56
   D-myo-inositol (1,4,5)-trisphosphate [cytoplasm] + H2O [cytoplasm] + 0.000116852 prot_KAI7842175.1 [0] => D-myo-inositol (1,4)-bisphosphate [cytoplasm] + phosphate [cytoplasm]
   Genes: KAI7839018.1

2. inositol-4-phosphate monophosphatase;myo-inositol-4-phosphate monophosphatase, EC 3.1.3.25
   1D-myo-inositol 4-monophosphate [chloroplast] + H2O [chloroplast] => pmet_RXN-10952 [0]
   Genes: (KAI7843873.1 and KAI7844648.1) or KAI7839287.1

3. inositol 1,4-bisphosphate 1-phosphatase, EC 3.1.3.57
   H2O + D-myo-inositol (1,4)-bisphosphate => phosphate + 1D-myo-inositol 4-monophosphate  (mitochondrion)
   Genes: KAI7841336.1

Genes: KAI7839018.1, KAI7843873.1, KAI7844648.1, KAI7839287.1, KAI7841336.1